FAD biosynthesis in Nocardiopsis dassonvillei subsp. dassonvillei DSM 43111

Class: Cofactor biosynthesis. Proteins placed by automatic annotation (unreviewed entries).

Sub-pathway: FAD from FMN
Step 1 of 1: FAD synthase (EC 2.7.7.2); riboflavin kinase (EC 2.7.1.26). Genes: Ndas_3585 (D7B4J1)
  FMN + ATP + H(+) = FAD + diphosphate [RHEA:17237]
  riboflavin + ATP = FMN + ADP + H(+) [RHEA:14357]
